# Tryptophan metabolism - Thermus aquaticus
KEGG pathway taq00380
Organism: Thermus aquaticus (Prokaryotes > Bacteria > Deinococcota > Thermus)
Projected from a reference pathway through KEGG orthologs, so not all of it need apply to this organism.
Class: Metabolism > Amino acid metabolism

Reactions:
* 2-Oxoadipate => Glutaryl-CoA. 2-Oxoadipate + CoA + NAD+ <=> Glutaryl-CoA + CO2 + NADH + H+ (R01933, EC 1.2.1.-). Catalysed by dihydrolipoyl dehydrogenase: TO73_0136, TO73_0156; 2-oxoglutarate dehydrogenase E2 component (dihydrolipoamide succinyltransferase): TO73_0155.
* Glutaryl-CoA => Crotonoyl-CoA. Glutaryl-CoA + Electron-transferring flavoprotein <=> Crotonoyl-CoA + Reduced electron-transferring flavoprotein + CO2 (R02488, EC 1.3.8.6). Catalysed by glutaryl-CoA dehydrogenase: TO73_1483.
* Acetoacetyl-CoA => Acetyl-CoA. 2 Acetyl-CoA <=> CoA + Acetoacetyl-CoA (R00238, EC 2.3.1.9). Catalysed by acetyl-CoA C-acetyltransferase: TO73_1410.
